Organism: Citrus clementina
Source: MapMan bin assignment (PLAZA 5.0)

Genes assigned to this bin (2):
- LOC18036921 (zeaxanthin epoxidase, chloroplastic)
- LOC18036737 (zeaxanthin epoxidase, chloroplastic)

MapMan bin: Photosynthesis > photophosphorylation > photosystem II > photosynthetic acclimation > non-photochemical quenching (NPQ) > qE/qZ-type quenching > xanthophyll cycle > zeaxanthin epoxidase (ZEP)
Identifier: 1.1.1.5.3.1.2.2
Parent bin: Photosynthesis > photophosphorylation > photosystem II > photosynthetic acclimation > non-photochemical quenching (NPQ) > qE/qZ-type quenching > xanthophyll cycle
